L-methionine biosynthesis via salvage pathway in Juglans regia

Class: Amino-acid biosynthesis. Proteins placed by automatic annotation (unreviewed entries).

Sub-pathway: L-methionine from S-methyl-5-thio-alpha-D-ribose 1-phosphate
Step 1 of 6: S-methyl-5-thioribose-1-phosphate isomerase (EC 5.3.1.23). Genes: LOC109002833 (A0A6P9F3I2)
  5-(methylsulfanyl)-alpha-D-ribose 1-phosphate = 5-(methylsulfanyl)-D-ribulose 1-phosphate [RHEA:19989]
Step 3 of 6: acireductone synthase (EC 3.1.3.77); methylthioribulose 1-phosphate dehydratase (EC 4.2.1.109). Genes: LOC108992851 (A0A2I4EUK5), LOC109013151 (A0A2I4H3F4)
  5-methylsulfanyl-2,3-dioxopentyl phosphate + H2O = 1,2-dihydroxy-5-(methylsulfanyl)pent-1-en-3-one + phosphate [RHEA:21700]
  5-(methylsulfanyl)-D-ribulose 1-phosphate = 5-methylsulfanyl-2,3-dioxopentyl phosphate + H2O [RHEA:15549]
Step 5 of 6: acireductone dioxygenase (Ni(2+)-requiring) (EC 1.13.11.53); acireductone dioxygenase (Fe(2+)-requiring) (EC 1.13.11.54). Genes: LOC108989463 (A0A2I4EGV0), LOC109005080 (A0A2I4G685)
  1,2-dihydroxy-5-(methylsulfanyl)pent-1-en-3-one + O2 = 3-(methylsulfanyl)propanoate + CO + formate + 2 H(+) [RHEA:14161]
  1,2-dihydroxy-5-(methylsulfanyl)pent-1-en-3-one + O2 = 4-methylsulfanyl-2-oxobutanoate + formate + 2 H(+) [RHEA:24504]
Step 5 of 6: acireductone dioxygenase (Fe(2+)-requiring) (EC 1.13.11.54); acireductone dioxygenase (Ni(2+)-requiring) (EC 1.13.11.53). Genes: LOC109005077 (A0A2I4G680), LOC118349009 (A0A6P9EK79)
  1,2-dihydroxy-5-(methylsulfanyl)pent-1-en-3-one + O2 = 4-methylsulfanyl-2-oxobutanoate + formate + 2 H(+) [RHEA:24504]
  1,2-dihydroxy-5-(methylsulfanyl)pent-1-en-3-one + O2 = 3-(methylsulfanyl)propanoate + CO + formate + 2 H(+) [RHEA:14161]
